Pathway: Caprolactam degradation - Mesorhizobium erdmanii
KEGG pathway merd00930
Organism: Mesorhizobium erdmanii (Prokaryotes > Bacteria > Alphaproteobacteria > Mesorhizobium)
Projected from a reference pathway through KEGG orthologs, so not all of it need apply to this organism.
Class: Metabolism > Xenobiotics biodegradation and metabolism

## Reactions
  epsilon-Caprolactone => 6-Hydroxyhexanoic acid. epsilon-Caprolactone + H2O <=> 6-Hydroxyhexanoic acid (R03751, EC 3.1.1.17, 3.1.1.83). Catalysed by gluconolactonase: EB233_26980, EB233_05030; epsilon-lactone hydrolase: EB233_13015, EB233_13815, EB233_14750.
  5-Carboxy-2-pentenoyl-CoA => (3S)-3-Hydroxyadipyl-CoA. 5-Carboxy-2-pentenoyl-CoA + H2O <=> (3S)-3-Hydroxyadipyl-CoA (R06942, EC 4.2.1.17). Catalysed by enoyl-CoA hydratase: EB233_32190; 3-hydroxyacyl-CoA dehydrogenase / enoyl-CoA hydratase / 3-hydroxybutyryl-CoA epimerase: EB233_32020.
  (3S)-3-Hydroxyadipyl-CoA => 3-Oxoadipyl-CoA. (3S)-3-Hydroxyadipyl-CoA + NAD+ <=> 3-Oxoadipyl-CoA + NADH + H+ (R06941, EC 1.1.1.35). Catalysed by 3-hydroxyacyl-CoA dehydrogenase / enoyl-CoA hydratase / 3-hydroxybutyryl-CoA epimerase: EB233_32020.
